A KEGG organism pathway
Organism: Pedobacter sp. KBS0701 (Prokaryotes > Bacteria > Bacteroidota > Pedobacter)
The steps and any description are KEGG's general ones. This genome's genes are matched to them by orthology.

[Reaction sequence 1]
(1) Nitrate => Nitrite. Nitrite + H2O + 2 Oxidized ferredoxin <=> Nitrate + 2 Reduced ferredoxin (R00791, EC 1.7.7.2). Catalysed by ferredoxin-nitrate reductase: FFJ24_009410.
(2) Nitrite => Ammonia. Ammonia + 3 NAD+ + 2 H2O <=> Nitrite + 3 NADH + 3 H+ (R00787, EC 1.7.1.15). Catalysed by nitrite reductase (NADH) large subunit: nirB (FFJ24_009430); nitrite reductase (NADH) small subunit: nirD (FFJ24_009425).

[Further reactions]
* Ammonia => L-Glutamine. ATP + L-Glutamate + Ammonia <=> ADP + Orthophosphate + L-Glutamine (R00253, EC 6.3.1.2). Catalysed by glutamine synthetase: FFJ24_005495, FFJ24_025385.
* L-Glutamate <=> Ammonia. L-Glutamate + NAD+ + H2O <=> 2-Oxoglutarate + Ammonia + NADH + H+ (R00243, EC 1.4.1.3). Catalysed by glutamate dehydrogenase (NAD(P)+): FFJ24_002985.
* L-Glutamate <=> Ammonia. L-Glutamate + NADP+ + H2O <=> 2-Oxoglutarate + Ammonia + NADPH + H+ (R00248, EC 1.4.1.13, 1.4.1.3). Catalysed by glutamate dehydrogenase (NAD(P)+): FFJ24_002985; glutamate synthase (NADPH) large chain: gltB (FFJ24_008640); glutamate synthase (NADPH) small chain: FFJ24_008645.
* L-Glutamine => L-Glutamate. 2 L-Glutamate + NADP+ <=> L-Glutamine + 2-Oxoglutarate + NADPH + H+ (R00114, EC 1.4.1.13). Catalysed by glutamate synthase (NADPH) large chain: gltB; glutamate synthase (NADPH) small chain: FFJ24_008645.
* CO2 => HCO3-. HCO3- + H+ <=> CO2 + H2O (R10092, EC 4.2.1.1). Catalysed by carbonic anhydrase: FFJ24_000745, FFJ24_017270.

[Other genes on the map]
* FFJ24_009415: MFS transporter [K02575]

This pathway is Nitrogen metabolism - Pedobacter sp. KBS0701.
KEGG pathway pek00910
Class: Metabolism > Energy metabolism
